# DNA damage response > base excision repair (BER) > apurinic/apyrimidinic (AP) endonuclease activities > AP-endonuclease (APE1)

Organism: Digitaria exilis
Source: MapMan bin assignment (PLAZA 5.0)

Genes assigned to this bin (1):
- Dexi3A01G0028370

Identifier: 14.5.10.1
Parent bin: DNA damage response > base excision repair (BER) > apurinic/apyrimidinic (AP) endonuclease activities
